# SNARE interactions in vesicular transport - Saimiri boliviensis boliviensis (Bolivian squirrel monkey)
KEGG pathway sbq04130
Organism: Saimiri boliviensis boliviensis (Bolivian squirrel monkey) (Eukaryotes > Animals > Mammals > Primates)
Derived from the reference map by orthology, which does not show that the pathway is active here.
Class: Genetic Information Processing > Folding, sorting and degradation

[Interactions and regulation (reference wiring, genes placed by orthology)]
  VAMP1/VAMP2/VAMP3 activates the complex of SNAP23 + STX1A group (STX1A, STX2, STX3, STX1B, STX4).
  VAMP4 activates the complex of SNAP23 + STX1A group.
  VAMP4 activates the complex of STX16 + STX6 + VTI1A/VTI1B.
  YKT6 activates the complex of VTI1A/VTI1B + STX8 + STX7.
  BET1/BET1L activates the complex of SEC22B + GOSR2 + STX5.
  SEC22B activates the complex of BNIP1 + USE1 + STX18.

[Genes]
  STX1A (101030442): syntaxin-1A [K04560]
  STX2 (101031721): syntaxin-2 isoform X1 [K08486]
  STX3 (101038783): syntaxin-3 isoform X3 [K08486]
  STX1B (101042279): syntaxin-1B [K08486]
  STX19 (101029351): syntaxin 11 [K08487]
  STX11 (101039689): syntaxin 11 [K08487]
  STX7 (101040691): syntaxin-7 isoform X1 [K08488]
  STX16 (101040266): syntaxin 16 [K08489]
  STX5 (101039189): syntaxin 5 [K08490]
  STX17 (101032154): syntaxin 17 [K08491]
  STX18 (101037189): syntaxin-18 isoform X1 [K08492]
  VTI1A (101029831): vesicle transport through interaction with t-SNAREs 1 [K08493]
  VTI1B (101034075): vesicle transport through interaction with t-SNAREs 1 [K08493]
  GOSR1 (101035481): Golgi SNAP receptor complex member 1 [K08495]
  GOSR2 (101051804): Golgi SNAP receptor complex member 2 [K08496]
  BNIP1 (101039834): protein transport protein SEC20 [K08497]
  STX6 (101041941): syntaxin 6 [K08498]
  STX8 (101031478): syntaxin 8 [K08501]
  BET1 (101045197): blocked early in transport 1 [K08504]
  BET1L (101051588): blocked early in transport 1 [K08504]
  USE1 (101029977): unconventional SNARE in the endoplasmic reticulum protein 1 [K08507]
  SNAP23 (101043761): synaptosomal-associated protein 23 [K08508]
  SNAP29 (101043847): synaptosomal-associated protein 29 [K08509]
  VAMP1 (101041087): vesicle-associated membrane protein 1 [K08510]
  VAMP8 (101030599): vesicle-associated membrane protein 8 [K08512]
  VAMP4 (101040968): vesicle-associated membrane protein 4 [K08513]
  VAMP5 (101030286): vesicle-associated membrane protein 5 [K08514]
  VAMP7 (101038898): vesicle-associated membrane protein 7 [K08515]
  YKT6 (101051943): synaptobrevin homolog YKT6 [K08516]
  SEC22B (101041226): vesicle-trafficking protein SEC22b [K08517]
  STX4 (101040135): syntaxin-4 isoform X1 [K13502]
  VAMP2 (101050658): vesicle-associated membrane protein 2 isoform X2 [K13504]
  VAMP3 (101049642): vesicle-associated membrane protein 3 [K13505]
